3-deoxy-D-manno-octulosonate biosynthesis in Arenimonas metalli CF5-1

Class: Carbohydrate biosynthesis. Proteins placed by automatic annotation (unreviewed entries).

Sub-pathway: 3-deoxy-D-manno-octulosonate from D-ribulose 5-phosphate
Step 2 of 3: 3-deoxy-8-phosphooctulonate synthase (EC 2.5.1.55). Genes: kdsA (N787_05435, A0A091ARD2)
  D-arabinose 5-phosphate + phosphoenolpyruvate + H2O = 3-deoxy-alpha-D-manno-2-octulosonate-8-phosphate + phosphate [RHEA:14053]
